PpGpp biosynthesis in Acidaminococcus fermentans DSM 20731

Class: Purine metabolism. Proteins placed by automatic annotation (unreviewed entries).

Sub-pathway: ppGpp from GTP
Step 1 of 2: GTP diphosphokinase (EC 2.7.6.5). Genes: Acfer_1517 (D2RLC3)
  GTP + ATP = guanosine 3'-diphosphate 5'-triphosphate + AMP [RHEA:22088]

Not placed at a step:
Other members. Genes: Acfer_0935 (D2RJR8)
